# Galactose metabolism - Anaerohalosphaera lusitana
KEGG pathway alus00052
Organism: Anaerohalosphaera lusitana (Prokaryotes > Bacteria > Planctomycetota > Anaerohalosphaera)
The steps and any description are KEGG's general ones. This genome's genes are matched to them by orthology.
Class: Metabolism > Carbohydrate metabolism

## Galactose degradation, Leloir pathway, galactose => alpha-D-glucose-1P (module M00632, partly present)
(1) D-Galactose <=> alpha-D-Galactose (R10619, EC 5.1.3.3). Catalysed by aldose 1-epimerase: mro_1 (STSP2_02307), mro_2 (STSP2_02518).
(2) alpha-D-Galactose => alpha-D-Galactose 1-phosphate. ATP + alpha-D-Galactose <=> ADP + alpha-D-Galactose 1-phosphate (R01092, EC 2.7.1.6). Catalysed by galactokinase: galK (STSP2_02550).
(3) alpha-D-Galactose 1-phosphate + UDP-glucose <=> UDP-alpha-D-galactose + D-Glucose 1-phosphate. Reaction R00955. No gene is listed for this step.
(4) UDP-alpha-D-galactose <=> UDP-glucose. UDP-glucose <=> UDP-alpha-D-galactose (R00291, EC 5.1.3.2). Catalysed by UDP-glucose 4-epimerase: galE_1 (STSP2_02415).

## Further reactions
  D-Tagatose 6-phosphate <=> D-Tagatose 1,6-bisphosphate. D-Tagatose 6-phosphate + ATP <=> D-Tagatose 1,6-bisphosphate + ADP (R03236, EC 2.7.1.11). Catalysed by 6-phosphofructokinase 1: pfp_2 (STSP2_03495); ATP-dependent phosphofructokinase / diphosphate-dependent phosphofructokinase: pfp_1 (STSP2_00415), pfkA1_1 (STSP2_01797), pfkA1_2 (STSP2_02411).
  D-Tagatose 6-phosphate <=> D-Tagatose 1,6-bisphosphate. CTP + D-Tagatose 6-phosphate <=> CDP + D-Tagatose 1,6-bisphosphate (R03237, EC 2.7.1.11). Catalysed by 6-phosphofructokinase 1: pfp_2.
  D-Tagatose 6-phosphate <=> D-Tagatose 1,6-bisphosphate. UTP + D-Tagatose 6-phosphate <=> UDP + D-Tagatose 1,6-bisphosphate (R03238, EC 2.7.1.11). Catalysed by 6-phosphofructokinase 1: pfp_2.
  D-Tagatose 6-phosphate <=> D-Tagatose 1,6-bisphosphate. ITP + D-Tagatose 6-phosphate <=> IDP + D-Tagatose 1,6-bisphosphate (R03239, EC 2.7.1.11). Catalysed by 6-phosphofructokinase 1: pfp_2.
  Lactose => alpha-D-Glucose + D-Galactose. Lactose + H2O <=> alpha-D-Glucose + D-Galactose (R01678, EC 3.2.1.23). Catalysed by beta-galactosidase: lacZ_1 (STSP2_00738), lacZ_2 (STSP2_01152), lacZ_3 (STSP2_01427), lacZ_4 (STSP2_01986), lacZ_6 (STSP2_02529), lacZ_7 (STSP2_02551), lacZ_8 (STSP2_02709).
  alpha-D-Glucose <=> alpha-D-Glucose 6-phosphate. ATP + alpha-D-Glucose <=> ADP + alpha-D-Glucose 6-phosphate (R01786, EC 2.7.1.2). Catalysed by glucokinase: glcK_1 (STSP2_02175), glcK_2 (STSP2_02414), bglK (STSP2_02992).
  Galactan => D-Galactose. Galactan + H2O <=> D-Galactose + Galactan (R01105, EC 3.2.1.23). Catalysed by beta-galactosidase: lacZ_1, lacZ_2, lacZ_3, lacZ_4, lacZ_6, lacZ_7, lacZ_8.
  alpha-D-Galactosyl-(1->3)-1D-myo-inositol <=> D-Galactose + myo-Inositol. alpha-D-Galactosyl-(1->3)-1D-myo-inositol + H2O <=> myo-Inositol + D-Galactose (R01194, EC 3.2.1.22). Catalysed by alpha-galactosidase: agaA_1 (STSP2_00372), rafA_2 (STSP2_01237), agaA_2 (STSP2_02148), agaA_3 (STSP2_02617).
  Raffinose => Sucrose. Raffinose + H2O <=> D-Galactose + Sucrose (R01103, EC 3.2.1.22). Catalysed by alpha-galactosidase: agaA_1, rafA_2, agaA_2, agaA_3.
  Sucrose => D-Glucose + D-Fructose. Sucrose + H2O <=> D-Fructose + D-Glucose (R00801, EC 3.2.1.20). Catalysed by alpha-glucosidase: yicI_1 (STSP2_02397), yicI_2 (STSP2_02812).
  Melibiose => D-Galactose + D-Glucose. Melibiose + H2O <=> D-Galactose + D-Glucose (R01101, EC 3.2.1.22). Catalysed by alpha-galactosidase: agaA_1, rafA_2, agaA_2, agaA_3.
  Stachyose => D-Galactose + Raffinose. Stachyose + H2O <=> Raffinose + D-Galactose (R03634, EC 3.2.1.22). Catalysed by alpha-galactosidase: agaA_1, rafA_2, agaA_2, agaA_3.
  D-Gal alpha 1->6D-Gal alpha 1->6D-Glucose => Melibiose + D-Galactose. D-Gal alpha 1->6D-Gal alpha 1->6D-Glucose + H2O <=> D-Galactose + Melibiose (R05549, EC 3.2.1.22). Catalysed by alpha-galactosidase: agaA_1, rafA_2, agaA_2, agaA_3.
  3-beta-D-Galactosyl-sn-glycerol <=> Glycerol + D-Galactose. 3-beta-D-Galactosyl-sn-glycerol + H2O <=> D-Galactose + Glycerol (R01104, EC 3.2.1.22). Catalysed by alpha-galactosidase: agaA_1, rafA_2, agaA_2, agaA_3.
  Epimelibiose <=> D-Mannose + D-Galactose. Epimelibiose + H2O <=> D-Mannose + D-Galactose (R01329, EC 3.2.1.22). Catalysed by alpha-galactosidase: agaA_1, rafA_2, agaA_2, agaA_3.
  Melibiitol <=> D-Sorbitol + D-Galactose. Melibiitol + H2O <=> D-Sorbitol + D-Galactose (R02926, EC 3.2.1.22). Catalysed by alpha-galactosidase: agaA_1, rafA_2, agaA_2, agaA_3.
